Glycine, serine and threonine metabolism - Phytobacter sp. MRY16-398
KEGG pathway mety00260
Organism: Phytobacter sp. MRY16-398 (Prokaryotes > Bacteria > Enterobacteria > Phytobacter)
The steps and any description are KEGG's general ones. This genome's genes are matched to them by orthology.
Class: Metabolism > Amino acid metabolism

## Threonine biosynthesis, aspartate => homoserine => threonine (module M00018, complete in this genome)
1. L-Aspartate => 4-Phospho-L-aspartate. ATP + L-Aspartate <=> ADP + 4-Phospho-L-aspartate (R00480, EC 2.7.2.4). Catalysed by aspartate kinase: lysC (MRY16398_28440), lysC (MRY16398_53320); bifunctional aspartokinase / homoserine dehydrogenase 1: MRY16398_48260; bifunctional aspartokinase / homoserine dehydrogenase 2: MRY16398_55110.
2. 4-Phospho-L-aspartate => L-Aspartate 4-semialdehyde. L-Aspartate 4-semialdehyde + Orthophosphate + NADP+ <=> 4-Phospho-L-aspartate + NADPH + H+ (R02291, EC 1.2.1.11). Catalysed by aspartate-semialdehyde dehydrogenase: asd (MRY16398_03670).
3. L-Aspartate 4-semialdehyde <=> L-Homoserine. L-Homoserine + NAD+ <=> L-Aspartate 4-semialdehyde + NADH + H+ (R01773, EC 1.1.1.3). Catalysed by bifunctional aspartokinase / homoserine dehydrogenase 1: MRY16398_48260; bifunctional aspartokinase / homoserine dehydrogenase 2: MRY16398_55110. Alternatively: L-Homoserine + NADP+ <=> L-Aspartate 4-semialdehyde + NADPH + H+ (R01775, EC 1.1.1.3). Catalysed by bifunctional aspartokinase / homoserine dehydrogenase 1: MRY16398_48260; bifunctional aspartokinase / homoserine dehydrogenase 2: MRY16398_55110.
4. L-Homoserine => O-Phospho-L-homoserine. ATP + L-Homoserine <=> ADP + O-Phospho-L-homoserine (R01771, EC 2.7.1.39). Catalysed by homoserine kinase: thrB (MRY16398_48250).
5. O-Phospho-L-homoserine => L-Threonine. O-Phospho-L-homoserine + H2O <=> L-Threonine + Orthophosphate (R01466, EC 4.2.3.1). Catalysed by threonine synthase: thrC (MRY16398_48240).

## Serine biosynthesis, glycerate-3P => serine (module M00020, complete in this genome)
1. 3-Phospho-D-glycerate <=> 3-Phosphonooxypyruvate. 3-Phospho-D-glycerate + NAD+ <=> 3-Phosphonooxypyruvate + NADH + H+ (R01513, EC 1.1.1.95). Catalysed by D-3-phosphoglycerate dehydrogenase / 2-oxoglutarate reductase: MRY16398_09040, MRY16398_03120.
2. 3-Phosphonooxypyruvate <=> O-Phospho-L-serine. O-Phospho-L-serine + 2-Oxoglutarate <=> 3-Phosphonooxypyruvate + L-Glutamate (R04173, EC 2.6.1.52). Catalysed by phosphoserine aminotransferase: serC (MRY16398_38270), serC-2 (MRY16398_07690).
3. O-Phospho-L-serine => L-Serine. O-Phospho-L-serine + H2O <=> L-Serine + Orthophosphate (R00582, EC 3.1.3.3). Catalysed by phosphoserine phosphatase: serB (MRY16398_48410).

## Glycine cleavage system (module M00621, complete in this genome)
1. Glycine + Lipoylprotein <=> [Protein]-S8-aminomethyldihydrolipoyllysine + CO2 (R03425, EC 1.4.4.2). Catalysed by glycine cleavage system P protein (glycine dehydrogenase): gcvP (MRY16398_09140).
2. [Protein]-S8-aminomethyldihydrolipoyllysine + Tetrahydrofolate <=> Dihydrolipoylprotein + 5,10-Methylenetetrahydrofolate + Ammonia (R04125, EC 2.1.2.10). Catalysed by glycine cleavage system T protein (aminomethyltransferase): gcvT (MRY16398_09120).
3. Dihydrolipoylprotein => Lipoylprotein. Dihydrolipoylprotein + NAD+ <=> Lipoylprotein + NADH + H+ (R03815, EC 1.8.1.4). Catalysed by dihydrolipoyl dehydrogenase: lpdA (MRY16398_47020).
4. From the substrate of step 2: Glycine + Tetrahydrofolate => Ammonia + 5,10-Methylenetetrahydrofolate. Glycine + Tetrahydrofolate + NAD+ <=> 5,10-Methylenetetrahydrofolate + Ammonia + CO2 + NADH + H+ (R01221, EC 1.4.1.27). Catalysed by glycine cleavage system P protein (glycine dehydrogenase): gcvP; dihydrolipoyl dehydrogenase: lpdA; glycine cleavage system T protein (aminomethyltransferase): gcvT; glycine cleavage system H protein: gcvH (MRY16398_09130).

## Cysteine biosynthesis, homocysteine + serine => cysteine (module M00338, complete in this genome)
1. L-Serine + L-Homocysteine => L-Cystathionine. L-Serine + L-Homocysteine <=> L-Cystathionine + H2O (R01290, EC 4.2.1.22). Catalysed by cystathionine beta-synthase: MRY16398_09630.
2. L-Cystathionine <=> L-Cysteine. L-Cystathionine + H2O <=> L-Cysteine + Ammonia + 2-Oxobutanoate (R01001, EC 4.4.1.1). Catalysed by cystathionine gamma-lyase: MRY16398_09620.

## Further reactions
L-Aspartate 4-semialdehyde => L-2,4-Diaminobutanoate. L-Glutamate + L-Aspartate 4-semialdehyde <=> 2-Oxoglutarate + L-2,4-Diaminobutanoate (R06977, EC 2.6.1.76). Catalysed by diaminobutyrate-2-oxoglutarate transaminase: MRY16398_28450.
Glycine <=> L-Serine. 5,10-Methylenetetrahydrofolate + Glycine + H2O <=> Tetrahydrofolate + L-Serine (R00945, EC 2.1.2.1). Catalysed by glycine hydroxymethyltransferase: glyA (MRY16398_13510).
L-Serine => Pyruvate. L-Serine <=> Pyruvate + Ammonia (R00220, EC 4.3.1.17, 4.3.1.19). Catalysed by L-serine dehydratase: MRY16398_34600, sdaB (MRY16398_10130), MRY16398_53430; threonine dehydratase: ilvA (MRY16398_54710).
L-2,4-Diaminobutanoate => 1,3-Diaminopropane. L-2,4-Diaminobutanoate <=> 1,3-Diaminopropane + CO2 (R07650, EC 4.1.1.86). Catalysed by L-2,4-diaminobutyrate decarboxylase: MRY16398_28460.
L-Threonine <=> Glycine. L-Threonine <=> Glycine + Acetaldehyde (R00751, EC 4.1.2.48). Catalysed by threonine aldolase: ltaE (MRY16398_38600).
Glycine <=> L-2-Amino-3-oxobutanoic acid. Acetyl-CoA + Glycine <=> CoA + L-2-Amino-3-oxobutanoic acid (R00371, EC 2.3.1.29). Catalysed by glycine C-acetyltransferase: kbl (MRY16398_01330).
Glycine <=> L-Allothreonine. L-Allothreonine <=> Glycine + Acetaldehyde (R06171, EC 4.1.2.48). Catalysed by threonine aldolase: ltaE.
L-Allothreonine => L-2-Amino-3-oxobutanoic acid. L-Allothreonine + NADP+ <=> L-2-Amino-3-oxobutanoic acid + NADPH + H+ (R10851, EC 1.1.1.381). Catalysed by 3-hydroxy acid dehydrogenase / malonic semialdehyde reductase: MRY16398_26860.
L-Threonine => 2-Oxobutanoate. L-Threonine <=> 2-Oxobutanoate + Ammonia (R00996, EC 4.3.1.19). Catalysed by threonine dehydratase: ilvA.
L-Threonine => L-2-Amino-3-oxobutanoic acid. L-Threonine + NAD+ <=> L-2-Amino-3-oxobutanoic acid + NADH + H+ (R01465, EC 1.1.1.103). Catalysed by threonine 3-dehydrogenase: tdh (MRY16398_01340).
L-Serine <=> D-Serine (R00589, EC 5.1.1.10). Catalysed by amino-acid racemase: MRY16398_09730.
D-Serine <=> Pyruvate. D-Serine <=> Pyruvate + Ammonia (R00221, EC 4.3.1.18). Catalysed by D-serine dehydratase: dsdA (MRY16398_00240).
L-Serine => L-Cysteine. L-Serine + Hydrogen sulfide <=> L-Cysteine + H2O (R00891, EC 4.2.1.22). Catalysed by cystathionine beta-synthase: MRY16398_09630.
L-Serine => Phosphatidylserine. CDP-diacylglycerol + L-Serine <=> CMP + Phosphatidylserine (R01800, EC 2.7.8.8). Catalysed by CDP-diacylglycerol---serine O-phosphatidyltransferase: pssA (MRY16398_12330).
L-Serine => L-Tryptophan. L-Serine + Indoleglycerol phosphate <=> L-Tryptophan + D-Glyceraldehyde 3-phosphate + H2O (R02722, EC 4.2.1.20). Catalysed by tryptophan synthase alpha chain: trpA (MRY16398_30670); tryptophan synthase beta chain: trpB (MRY16398_30660).
D-Glycerate <=> Hydroxypyruvate. D-Glycerate + NAD+ <=> Hydroxypyruvate + NADH + H+ (R01388, EC 1.1.1.29, 1.1.1.81). Catalysed by glycerate dehydrogenase: MRY16398_44940; glyoxylate/hydroxypyruvate/2-ketogluconate reductase: ghrB (MRY16398_01950); glyoxylate/hydroxypyruvate reductase: MRY16398_31730, ghrA (MRY16398_20700).
D-Glycerate <=> Hydroxypyruvate. D-Glycerate + NADP+ <=> Hydroxypyruvate + NADPH + H+ (R01392, EC 1.1.1.79, 1.1.1.81). Catalysed by glyoxylate/hydroxypyruvate/2-ketogluconate reductase: ghrB; glyoxylate/hydroxypyruvate reductase: MRY16398_31730, ghrA.
D-Glycerate => 2-Phospho-D-glycerate. D-Glycerate + ATP <=> 2-Phospho-D-glycerate + ADP (R08572, EC 2.7.1.165). Catalysed by glycerate 2-kinase: MRY16398_06360, MRY16398_10240; glycerate 2-kinase: MRY16398_p12280.
2-Phospho-D-glycerate <=> 3-Phospho-D-glycerate (R01518, EC 5.4.2.11, 5.4.2.12). Catalysed by 2,3-bisphosphoglycerate-dependent phosphoglycerate mutase: gpmA (MRY16398_40140); 2,3-bisphosphoglycerate-independent phosphoglycerate mutase: gpmI (MRY16398_01380); 2,3-bisphosphoglycerate-dependent phosphoglycerate mutase: MRY16398_23290, gpmB (MRY16398_48340).

## Modules complete in this genome
Serine biosynthesis, glycerate-3P => serine (M00020)
Cysteine biosynthesis, homocysteine + serine => cysteine (M00338)
Threonine biosynthesis, aspartate => homoserine => threonine (M00018)
Glycine cleavage system (M00621)
